Oxidative phosphorylation - Pseudoalteromonas spongiae
KEGG pathway pspo00190
Organism: Pseudoalteromonas spongiae (Prokaryotes > Bacteria > other Gammaproteobacteria > Pseudoalteromonas)
Derived from the reference map by orthology, which does not show that the pathway is active here.
Class: Metabolism > Energy metabolism

Reactions
Succinate + Quinone => Fumarate + Hydroquinone. Quinone + Succinate <=> Hydroquinone + Fumarate (R02164, EC 1.3.5.1). Catalysed by succinate dehydrogenase flavoprotein subunit: sdhA (PSPO_a1706); succinate dehydrogenase iron-sulfur subunit: sdhB (PSPO_a1705); succinate dehydrogenase cytochrome b subunit: sdhC (PSPO_b1374), sdhC (PSPO_a1708); succinate dehydrogenase membrane anchor subunit: PSPO_b1373, sdhD (PSPO_a1707).

Other genes on the map
ndh (PSPO_b0422): NADH dehydrogenase [K03885; EC 1.6.5.9]
petA (PSPO_a2956): ubiquinol-cytochrome c reductase iron-sulfur subunit [K00411; EC 7.1.1.8]
petB (PSPO_a2954): ubiquinol-cytochrome c reductase cytochrome b subunit [K00412]
petC (PSPO_a2953): ubiquinol-cytochrome c reductase cytochrome c1 subunit [K00413]
cyoE (PSPO_a3063): protoheme IX farnesyltransferase [K02257; EC 2.5.1.141]
coxC (PSPO_a3068): cytochrome c oxidase subunit III [K02276; EC 7.1.1.9]
coxA (PSPO_a3070): cytochrome c oxidase subunit I [K02274; EC 7.1.1.9]
coxB (PSPO_a3071): cytochrome c oxidase subunit II [K02275; EC 7.1.1.9]
PSPO_a3069: cytochrome c oxidase assembly protein subunit 11 [K02258]
PSPO_a3064: cytochrome c oxidase assembly protein subunit 15 [K02259; EC 1.17.99.9]
ccoN (PSPO_a1515): cytochrome c oxidase cbb3-type subunit I [K00404; EC 7.1.1.9]
ccoO (PSPO_a1514): cytochrome c oxidase cbb3-type subunit II [K00405]
ccoQ (PSPO_a1513): cytochrome c oxidase cbb3-type subunit IV [K00407]
ccoP (PSPO_a1512): cytochrome c oxidase cbb3-type subunit III [K00406]
cydA (PSPO_b1026): cytochrome d ubiquinol oxidase subunit I [K00425; EC 7.1.1.7]
cydB (PSPO_b1027): cytochrome d ubiquinol oxidase subunit II [K00426; EC 7.1.1.7]
PSPO_a2789: hypothetical protein [K08738]
atpA (PSPO_a3264): F-type H+-transporting ATPase subunit alpha [K02111; EC 7.1.2.2, 7.2.2.1]
atpD (PSPO_a3262): F-type H+-transporting ATPase subunit beta [K02112; EC 7.1.2.2, 7.2.2.1]
atpG (PSPO_a3263): F-type H+-transporting ATPase subunit gamma [K02115]
atpH (PSPO_a3266): F-type H+-transporting ATPase subunit delta [K02113]
atpC (PSPO_a3261): F-type H+-transporting ATPase subunit epsilon [K02114]
atpB (PSPO_a3270): F-type H+-transporting ATPase subunit a [K02108]
atpF (PSPO_a3267): F-type H+-transporting ATPase subunit b [K02109]
atpE (PSPO_a3268): F-type H+-transporting ATPase subunit c [K02110]
ppaC (PSPO_a2699): manganese-dependent inorganic pyrophosphatase [K15986; EC 3.6.1.1]
ppk (PSPO_b0921): polyphosphate kinase [K00937; EC 2.7.4.1]

Modules complete in this genome
Cytochrome c oxidase, cbb3-type (M00156)
Succinate dehydrogenase, prokaryotes (M00149)
Cytochrome bc1 complex respiratory unit (M00151)
Cytochrome c oxidase, prokaryotes (M00155)
F-type ATPase, prokaryotes and chloroplasts (M00157)
